Organism: Actinidia chinensis
Source: PlantRegMap
Method: promoter scan with the factor's binding motif, no further support

Genes with the motif in their promoter (1124):
Achn000011 Achn000121 Achn000681 Achn000951 Achn001361 Achn001951 Achn002051 Achn002361 Achn002391 Achn002751 Achn003151 Achn003241 Achn003651 Achn003671 Achn003831 Achn004341 Achn004751 Achn005131 Achn005361 Achn005381 Achn005411 Achn005811 Achn005851 Achn005921 Achn005971
Achn006331 Achn006711 Achn007411 Achn007611 Achn007631 Achn008211 Achn008591 Achn009041 Achn010021 Achn010401 Achn010441 Achn010871 Achn011241 Achn012111 Achn012711 Achn012721 Achn012741 Achn012911 Achn012941 Achn013171 Achn013501 Achn013921 Achn014211 Achn014341 Achn014361
Achn014531 Achn014751 Achn014901 Achn015101 Achn015131 Achn015271 Achn015581 Achn016271 Achn016391 Achn016811 Achn016851 Achn016971 Achn017071 Achn017561 Achn017951 Achn018031 Achn018421 Achn019111 Achn019611 Achn019831 Achn020601 Achn020641 Achn021571 Achn021601 Achn022061
Achn023001 Achn023581 Achn023981 Achn024501 Achn024811 Achn024821 Achn025141 Achn025261 Achn025281 Achn025311 Achn025621 Achn025661 Achn025801 Achn025831 Achn025841 Achn025871 Achn025971 Achn025981 Achn026161 Achn026741 Achn026851 Achn027171 Achn027321 Achn027761 Achn028281
Achn028771 Achn029541 Achn030641 Achn031121 Achn031301 Achn031721 Achn031911 Achn032171 Achn032361 Achn032661 Achn032761 Achn032861 Achn033021 Achn033101 Achn033491 Achn033671 Achn034401 Achn034951 Achn035041 Achn035081 Achn035191 Achn036001 Achn036381 Achn036481 Achn036531
Achn038091 Achn038411 Achn038501 Achn038821 Achn039441 Achn039701 Achn039871 Achn040241 Achn040461 Achn040641 Achn040921 Achn040931 Achn041801 Achn042461 Achn042681 Achn043071 Achn043261 Achn043531 Achn044131 Achn044241 Achn044571 Achn044621 Achn044781 Achn045011 Achn045171
Achn045221 Achn045481 Achn045611 Achn045661 Achn045811 Achn046461 Achn046881 Achn046911 Achn047211 Achn047251 Achn047491 Achn048351 Achn048531 Achn048691 Achn049231 Achn050201 Achn050341 Achn051051 Achn051131 Achn051211 Achn051351 Achn052981 Achn053011 Achn053081 Achn053601
Achn053951 Achn054391 Achn054571 Achn055171 Achn055271 Achn055361 Achn055401 Achn055691 Achn056041 Achn056301 Achn056481 Achn056671 Achn057041 Achn057311 Achn057461 Achn057771 Achn058341 Achn058951 Achn059441 Achn059551 Achn059831 Achn060211 Achn060261 Achn060541 Achn060571
Achn060591 Achn060701 Achn060981 Achn061431 Achn062421 Achn062631 Achn062761 Achn063131 Achn063291 Achn064271 Achn064341 Achn064531 Achn064921 Achn066421 Achn066941 Achn066951 Achn067291 Achn067501 Achn067771 Achn067941 Achn068351 Achn069381 Achn070511 Achn070661 Achn070771
Achn071271 Achn071341 Achn071861 Achn072671 Achn073081 Achn073201 Achn074031 Achn074221 Achn075101 Achn075611 Achn076021 Achn076101 Achn076211 Achn076391 Achn076791 Achn077441 Achn077631 Achn077711 Achn077761 Achn078001 Achn078011 Achn078421 Achn078811 Achn079011 Achn079231
Achn080651 Achn080941 Achn080951 Achn081471 Achn081501 Achn081511 Achn082141 Achn082351 Achn083121 Achn083461 Achn083521 Achn083571 Achn083971 Achn084511 Achn086161 Achn086361 Achn087251 Achn088041 Achn088531 Achn088571 Achn088651 Achn089201 Achn089471 Achn090661 Achn091291
Achn091491 Achn091501 Achn091511 Achn092541 Achn093461 Achn093781 Achn093871 Achn094251 Achn094451 Achn094551 Achn095241 Achn096091 Achn096111 Achn096451 Achn096921 Achn097461 Achn097951 Achn098151 Achn098691 Achn099131 Achn100601 Achn100611 Achn100721 Achn100811 Achn101011
Achn101701 Achn101741 Achn101791 Achn102161 Achn102701 Achn103641 Achn104551 Achn104571 Achn104791 Achn105001 Achn105521 Achn105651 Achn106071 Achn106321 Achn106911 Achn106951 Achn107001 Achn107841 Achn108251 Achn108331 Achn108821 Achn108901 Achn109181 Achn109291 Achn109611
Achn109971 Achn109991 Achn110021 Achn110081 Achn110501 Achn110621 Achn110741 Achn110751 Achn110811 Achn110821 Achn110861 Achn111111 Achn111301 Achn111641 Achn111701 Achn112731 Achn112971 Achn113011 Achn113321 Achn113331 Achn113971 Achn114011 Achn114141 Achn114731 Achn115051
Achn115221 Achn115651 Achn115841 Achn115961 Achn116621 Achn116661 Achn117601 Achn117931 Achn117941 Achn118201 Achn118901 Achn118981 Achn119491 Achn119641 Achn119721 Achn119901 Achn120251 Achn120521 Achn121001 Achn121131 Achn121851 Achn121981 Achn122221 Achn122461 Achn122501
Achn122791 Achn122981 Achn123251 Achn123411 Achn124571 Achn126321 Achn126521 Achn126631 Achn127281 Achn128381 Achn128801 Achn129221 Achn129351 Achn129601 Achn131001 Achn131111 Achn131281 Achn131701 Achn132071 Achn132911 Achn132971 Achn133001 Achn133491 Achn133991 Achn134171
Achn134531 Achn134651 Achn135031 Achn135041 Achn135271 Achn135281 Achn135331 Achn135571 Achn137041 Achn137841 Achn138331 Achn138681 Achn138711 Achn139041 Achn139371 Achn139401 Achn139651 Achn139741 Achn139861 Achn139871 Achn140021 Achn140231 Achn141051 Achn141061 Achn141161
Achn141521 Achn141561 Achn141751 Achn141921 Achn142711 Achn143571 Achn143771 Achn144001 Achn144691 Achn145011 Achn145251 Achn145321 Achn145531 Achn146121 Achn147481 Achn147561 Achn147891 Achn147951 Achn148251 Achn148921 Achn149071 Achn149431 Achn149841 Achn150221 Achn150281
Achn150361 Achn150431 Achn150541 Achn150721 Achn150951 Achn151511 Achn151581 Achn151811 Achn152131 Achn152301 Achn152481 Achn152621 Achn152871 Achn152891 Achn152951 Achn153151 Achn153251 Achn153491 Achn153951 Achn154641 Achn154651 Achn155231 Achn155341 Achn155501 Achn155661
Achn155811 Achn156141 Achn158121 Achn158721 Achn159131 Achn160321 Achn160651 Achn161231 Achn161831 Achn162711 Achn163591 Achn163681 Achn163721 Achn163771 Achn164291 Achn164561 Achn165111 Achn165831 Achn165851 Achn165941 Achn165981 Achn166151 Achn166661 Achn166701 Achn167061
Achn167361 Achn167451 Achn167651 Achn167691 Achn167811 Achn168671 Achn168771 Achn168821 Achn168861 Achn169111 Achn169181 Achn169331 Achn169491 Achn169871 Achn170551 Achn171981 Achn172071 Achn172231 Achn172271 Achn172551 Achn173011 Achn174011 Achn174171 Achn174231 Achn175191
Achn175211 Achn175231 Achn176771 Achn176821 Achn177251 Achn177261 Achn177381 Achn177591 Achn177621 Achn177881 Achn178031 Achn178111 Achn178491 Achn178611 Achn178781 Achn178911 Achn179071 Achn179941 Achn181071 Achn181141 Achn181741 Achn181921 Achn181951 Achn182111 Achn182151
Achn182921 Achn182941 Achn183531 Achn184401 Achn186591 Achn186921 Achn187071 Achn187211 Achn187631 Achn187651 Achn187691 Achn187861 Achn187901 Achn187931 Achn188631 Achn188931 Achn189071 Achn189231 Achn189481 Achn189781 Achn190021 Achn190061 Achn190431 Achn190901 Achn190971
Achn191131 Achn191171 Achn191571 Achn191691 Achn191721 Achn191891 Achn193081 Achn193221 Achn193261 Achn193911 Achn194161 Achn194431 Achn194551 Achn194951 Achn195341 Achn195411 Achn195851 Achn196281 Achn196491 Achn197821 Achn198101 Achn198131 Achn199001 Achn199041 Achn199111
Achn199301 Achn199411 Achn200021 Achn200071 Achn200411 Achn200871 Achn201011 Achn201081 Achn201281 Achn201721 Achn201751 Achn202121 Achn202321 Achn202761 Achn202781 Achn202871 Achn203351 Achn203381 Achn203411 Achn203421 Achn203501 Achn203551 Achn203871 Achn204271 Achn204281
Achn204461 Achn204531 Achn204981 Achn205361 Achn205401 Achn205471 Achn205961 Achn206731 Achn207251 Achn207381 Achn207731 Achn208051 Achn208141 Achn208761 Achn208771 Achn209521 Achn209671 Achn209701 Achn210561 Achn211181 Achn211361 Achn211781 Achn211901 Achn211911 Achn211931
Achn212081 Achn212131 Achn212411 Achn212491 Achn212541 Achn212571 Achn212661 Achn212881 Achn212971 Achn213161 Achn214131 Achn214171 Achn214861 Achn215041 Achn215541 Achn217211 Achn217361 Achn217661 Achn219011 Achn219531 Achn219601 Achn219891 Achn220101 Achn220361 Achn220421
Achn220631 Achn221421 Achn221741 Achn222641 Achn223281 Achn223371 Achn223411 Achn223981 Achn224051 Achn224341 Achn224431 Achn224471 Achn225711 Achn226721 Achn226841 Achn226931 Achn227451 Achn227461 Achn228641 Achn229061 Achn229181 Achn229661 Achn229701 Achn229941 Achn229991
Achn230661 Achn231041 Achn231991 Achn232141 Achn232271 Achn232511 Achn232711 Achn232791 Achn232821 Achn233171 Achn233371 Achn233491 Achn233581 Achn233601 Achn233741 Achn234101 Achn234181 Achn234291 Achn234431 Achn234541 Achn234561 Achn234711 Achn234731 Achn234771 Achn235521
Achn235841 Achn235991 Achn236091 Achn236361 Achn236851 Achn237351 Achn238221 Achn238781 Achn238871 Achn238951 Achn239021 Achn239841 Achn240461 Achn240631 Achn240651 Achn240661 Achn240771 Achn240841 Achn241151 Achn241591 Achn242321 Achn243711 Achn244291 Achn244691 Achn245321
Achn246111 Achn246221 Achn246661 Achn246901 Achn247141 Achn247301 Achn247341 Achn247401 Achn248311 Achn249461 Achn249471 Achn249601 Achn249951 Achn250081 Achn251831 Achn251851 Achn252801 Achn252821 Achn252851 Achn252871 Achn252891 Achn253141 Achn253211 Achn254411 Achn254501
Achn255551 Achn255811 Achn256261 Achn256351 Achn256521 Achn256571 Achn256651 Achn256751 Achn256861 Achn258761 Achn258821 Achn259101 Achn259211 Achn259261 Achn259991 Achn260371 Achn260951 Achn261161 Achn261181 Achn261761 Achn261821 Achn261991 Achn262091 Achn262221 Achn262251
Achn262381 Achn262621 Achn262741 Achn262811 Achn263231 Achn263291 Achn263431 Achn264101 Achn264181 Achn264951 Achn265341 Achn265911 Achn266081 Achn266321 Achn266601 Achn266671 Achn266981 Achn267101 Achn267251 Achn267761 Achn269301 Achn269781 Achn270371 Achn272721 Achn272831
Achn273291 Achn273381 Achn273801 Achn273941 Achn273981 Achn274361 Achn274391 Achn274751 Achn275321 Achn275521 Achn276461 Achn276771 Achn277451 Achn277471 Achn277681 Achn277891 Achn278011 Achn278161 Achn278191 Achn278351 Achn278421 Achn278591 Achn279691 Achn279911 Achn280081
Achn281021 Achn281461 Achn282061 Achn282261 Achn282301 Achn282381 Achn282701 Achn283661 Achn283671 Achn284051 Achn284081 Achn284221 Achn284681 Achn285631 Achn285741 Achn286311 Achn286371 Achn286911 Achn286921 Achn286981 Achn287051 Achn287111 Achn287241 Achn287801 Achn288411
Achn289361 Achn290361 Achn290621 Achn290651 Achn291261 Achn292161 Achn293731 Achn293741 Achn293801 Achn293891 Achn294021 Achn294931 Achn295941 Achn296011 Achn296651 Achn297001 Achn297261 Achn297381 Achn297441 Achn297931 Achn298811 Achn298881 Achn298991 Achn299301 Achn299681
Achn301251 Achn301991 Achn302231 Achn302711 Achn303151 Achn303191 Achn303231 Achn303471 Achn303591 Achn304041 Achn304481 Achn304711 Achn304721 Achn305021 Achn305061 Achn305451 Achn305691 Achn305891 Achn306421 Achn306471 Achn306651 Achn306991 Achn307051 Achn307631 Achn307991
Achn308121 Achn309261 Achn309531 Achn309931 Achn310031 Achn310161 Achn310481 Achn310801 Achn310971 Achn311741 Achn312501 Achn313081 Achn313181 Achn313601 Achn314151 Achn314191 Achn316321 Achn316381 Achn316751 Achn317181 Achn317201 Achn317211 Achn317871 Achn318091 Achn318101
Achn318951 Achn319011 Achn319101 Achn319111 Achn319771 Achn320501 Achn320531 Achn321661 Achn322281 Achn322721 Achn323001 Achn323281 Achn323531 Achn324611 Achn324661 Achn325081 Achn325361 Achn325671 Achn326101 Achn326561 Achn326591 Achn326731 Achn328501 Achn329291 Achn329821
Achn329871 Achn329961 Achn330471 Achn330571 Achn331091 Achn331701 Achn331871 Achn331891 Achn332771 Achn333781 Achn333961 Achn334041 Achn334311 Achn334581 Achn334631 Achn334731 Achn334811 Achn335891 Achn336731 Achn336941 Achn336981 Achn337241 Achn337471 Achn337741 Achn338381
Achn338601 Achn338811 Achn339051 Achn339101 Achn339441 Achn339471 Achn340571 Achn340681 Achn341181 Achn343211 Achn344991 Achn345101 Achn345751 Achn346081 Achn346151 Achn346231 Achn347011 Achn347441 Achn347581 Achn347801 Achn348151 Achn348521 Achn348731 Achn349261 Achn349921
Achn350861 Achn350961 Achn351641 Achn352231 Achn353001 Achn353131 Achn354351 Achn354511 Achn354821 Achn354851 Achn355031 Achn355111 Achn355241 Achn355381 Achn355391 Achn356351 Achn356411 Achn356431 Achn358531 Achn358541 Achn358621 Achn359661 Achn359811 Achn360101 Achn360641
Achn362421 Achn362941 Achn363031 Achn363511 Achn364251 Achn364641 Achn364881 Achn365191 Achn365891 Achn366241 Achn366551 Achn366681 Achn367541 Achn367611 Achn368931 Achn369431 Achn369501 Achn369801 Achn369861 Achn370191 Achn370561 Achn371061 Achn371691 Achn371831 Achn371981
Achn373011 Achn373321 Achn373781 Achn373851 Achn373971 Achn374111 Achn374161 Achn374191 Achn375881 Achn375951 Achn376231 Achn376811 Achn377441 Achn377701 Achn378011 Achn378281 Achn378501 Achn378521 Achn378611 Achn379561 Achn379901 Achn379991 Achn380421 Achn380591 Achn380641
Achn380671 Achn381601 Achn383301 Achn383441 Achn383451 Achn383611 Achn383641 Achn384391 Achn385331 Achn385811 Achn386131 Achn386511 Achn386631 Achn386661 Achn387551 Achn388001 Achn388071 Achn388101 Achn388461 Achn388601 Achn388721 Achn388961 Achn389021 Achn389851

Regulon: Achn278691 targets
